Trans-cinnamate biosynthesis in Helianthus annuus

Class: Phenylpropanoid metabolism. Proteins placed by automatic annotation (unreviewed entries).

Sub-pathway: trans-cinnamate from L-phenylalanine
Step 1 of 1: phenylalanine ammonia-lyase (EC 4.3.1.24); phenylalanine/tyrosine ammonia-lyase (EC 4.3.1.25). Genes: PALY (HannXRQ_Chr14g0454551, A0A251SKA0), HannXRQ_Chr13g0400191 (A0A251SRU1), HannXRQ_Chr13g0400171 (A0A251SRY0), HannXRQ_Chr13g0400161 (A0A251SUN9), PAL1 (HannXRQ_Chr09g0246871, A0A251TUG3), PAL1 (HannXRQ_Chr07g0195401, A0A251UCP2), PALY (HannXRQ_Chr02g0052221, A0A251VH89), HannXRQ_Chr02g0053471 (A0A251VJ15)
  L-phenylalanine = (E)-cinnamate + NH4(+) [RHEA:21384]

Not placed at a step:
Other members. Genes: HannXRQ_Chr02g0052151 (A0A251VJW9)
